S-methyl-5'-thioadenosine degradation II

Organism: Lactuca sativa
Source: LettuceCyc enzyme list, placed on PMN pathways by enzyme name (computationally predicted pathway/genome database)

Reactions in order:
1. S-methyl-5'-thioadenosine + phosphate => adenine + S-methyl-5-thio-α-D-ribose 1-phosphate (EC 2.4.2.28; 5-METHYLTHIOADENOSINE-PHOSPHORYLASE-RXN)
   enzyme: S-methyl-5'-thioadenosine phosphorylase, encoded by LSAT_1_V5_GN_1_62181

Genes (1): LSAT_1_V5_GN_1_62181

Identifier: PWY-6756
Synonyms: methylthioadenosine degradation II
Pathway class: S-methyl-5'-thioadenosine Degradation
Evidence in the reference record: computational
